L-valine biosynthesis in Gordonia malaquae NBRC 108250

Class: Amino-acid biosynthesis. Proteins placed by automatic annotation (unreviewed entries).

Sub-pathway: L-valine from pyruvate
Step 1 of 4: acetolactate synthase (EC 2.2.1.6). Genes: ilvN (GM1_011_00130, M3TDS2), ilvB (GM1_026_00090, M3THR0), ilvB (GM1_011_00140, M3UVL4)
  2 pyruvate + H(+) = (2S)-2-acetolactate + CO2 [RHEA:25249]
Step 2 of 4: ketol-acid reductoisomerase (NADP(+)) (EC 1.1.1.86); ketol-acid reductoisomerase [NAD(P)(+)] (EC 1.1.1.383). Genes: ilvC (GM1_011_00120, M3UJ97)
  (2R)-2,3-dihydroxy-3-methylbutanoate + NADP(+) = (2S)-2-acetolactate + NADPH + H(+) [RHEA:22068]
  (2R,3R)-2,3-dihydroxy-3-methylpentanoate + NADP(+) = (S)-2-ethyl-2-hydroxy-3-oxobutanoate + NADPH + H(+) [RHEA:13493]
Step 3 of 4: dihydroxy-acid dehydratase (EC 4.2.1.9). Genes: ilvD (GM1_011_00200, M3VB39)
  (2R,3R)-2,3-dihydroxy-3-methylpentanoate = (S)-3-methyl-2-oxopentanoate + H2O [RHEA:27694]
  (2R)-2,3-dihydroxy-3-methylbutanoate = 3-methyl-2-oxobutanoate + H2O [RHEA:24809]
Step 4 of 4: branched-chain-amino-acid transaminase (EC 2.6.1.42). Genes: ilvE (GM1_004_01320, M3UTK7)
  L-isoleucine + 2-oxoglutarate = (S)-3-methyl-2-oxopentanoate + L-glutamate [RHEA:24801]
  L-leucine + 2-oxoglutarate = 4-methyl-2-oxopentanoate + L-glutamate [RHEA:18321]
  L-valine + 2-oxoglutarate = 3-methyl-2-oxobutanoate + L-glutamate [RHEA:24813]
